RNA processing > RNA 3'-end processing > snRNA maturation > DSP snRNA processing complex > component DSP1
Glycine max, MapMan bin assignment (PLAZA 5.0)

Identifier: 16.3.2.1.1
Parent bin: RNA processing > RNA 3'-end processing > snRNA maturation > DSP snRNA processing complex

Genes assigned to this bin (2):
- LOC100802627 (uncharacterized LOC100802627)
- LOC102663354 (uncharacterized LOC102663354)
